Organism: Christiangramia aestuarii. Proteins placed by automatic annotation (unreviewed entries).

Sub-pathway: L-alanine and anthranilate from L-kynurenine
Step 1 of 1: kynureninase (EC 3.7.1.3). Genes: kynU (FLP08_03155, A0A7M3SY80)
  3-hydroxy-L-kynurenine + H2O = 3-hydroxyanthranilate + L-alanine + H(+) [RHEA:25143]
  L-kynurenine + H2O = anthranilate + L-alanine + H(+) [RHEA:16813]

Pathway: L-kynurenine degradation (amino-acid degradation) in Christiangramia aestuarii.
